Organism: Metallosphaera sedula. Proteins placed by automatic annotation (unreviewed entries).

Member: methylisocitrate lyase (EC 4.1.3.30). Genes: prpB (DFR88_05220, A0A4D8RS46)
  (2S,3R)-3-hydroxybutane-1,2,3-tricarboxylate = pyruvate + succinate [RHEA:16809]

Pathway: propanoate degradation (organic acid metabolism) in Metallosphaera sedula.
